7-cyano-7-deazaguanine biosynthesis in Methanocaldococcus fervens AG86

Class: Purine metabolism. Proteins placed by automatic annotation (unreviewed entries).

Member: 7-carboxy-7-deazaguanine synthase (EC 4.3.99.3). Genes: queE (Mefer_0262, C7P6B8)
  6-carboxy-5,6,7,8-tetrahydropterin + H(+) = 7-carboxy-7-carbaguanine + NH4(+) [RHEA:27974]
Member: 7-cyano-7-deazaguanine synthase (EC 6.3.4.20). Genes: queC (Mefer_0176, C7P633)
  7-carboxy-7-carbaguanine + NH4(+) + 2 ATP = 7-cyano-7-carbaguanine + 2 AMP + 2 diphosphate + 2 H(+) [RHEA:27982]
